MapMan bin: Protein biosynthesis > ribosome biogenesis > small ribosomal subunit (SSU) > SSU processome > pre-40S ribosomal subunit nuclear assembly > UtpB module > assembly factor (PWP2/UTP1)
Species: Pisum sativum
Database: MapMan bin assignment (PLAZA 5.0)
Identifier: 17.1.3.2.1.3.5
Parent bin: Protein biosynthesis > ribosome biogenesis > small ribosomal subunit (SSU) > SSU processome > pre-40S ribosomal subunit nuclear assembly > UtpB module

Genes assigned to this bin (2):
- Psat0s4195g0120
- Psat3g100960
